# Bacterial chemotaxis - Streptomyces flavofungini
KEGG pathway sfp02030
Organism: Streptomyces flavofungini (Prokaryotes > Bacteria > Actinomycetota > Streptomyces)
The steps and any description are KEGG's general ones. This genome's genes are matched to them by orthology.
Class: Cellular Processes > Cell motility

Chemotaxis is the process by which cells sense chemical gradients in their environment and then move towards more favorable conditions. In chemotaxis, events at the receptors control autophosphorylation of the CheA histidine kinase, and the phosphohistidine is the substrate for the response regulator CheY, which catalyzes the transfer of the phosphoryl group to a conserved aspartate. The resulting CheY-P can interact with the switch mechanism in the motor. This interaction causes a change in behavior, such as in direction or speed of rotation of flagella.

Interactions and regulation (reference wiring, genes placed by orthology)
- Key: -> activation, -| inhibition, => induced expression, =| repressed expression, --- binding, -+- dissociation, ..> indirect effect, -/- lost interaction, ... state change.
- D-Ribose -> QUY26_04495 [rbsB] group (QUY26_04495 [rbsB], QUY26_06460 [rbsB], QUY26_25680 [rbsB], QUY26_37100 [rbsB], QUY26_38650 [rbsB])

Genes
- QUY26_04495: sugar ABC transporter substrate-binding protein [K10439]
- QUY26_06460: substrate-binding domain-containing protein [K10439]
- QUY26_25680: substrate-binding domain-containing protein [K10439]
- QUY26_37100: substrate-binding domain-containing protein [K10439]
- QUY26_38650: sugar ABC transporter substrate-binding protein [K10439]
- QUY26_19285: chemotaxis protein CheB [K03412; EC 3.1.1.61, 3.5.1.44]
- QUY26_19280: CheR family methyltransferase [K00575; EC 2.1.1.80]
